Organism: Protaetiibacter intestinalis. Proteins placed by automatic annotation (unreviewed entries).

Member: ribonucleoside-diphosphate reductase (EC 1.17.4.1). Genes: D7I47_02820 (A0A387B6A6), D7I47_02825 (A0A387BBS2)
  a 2'-deoxyribonucleoside 5'-diphosphate + [thioredoxin]-disulfide + H2O = a ribonucleoside 5'-diphosphate + [thioredoxin]-dithiol [RHEA:23252]

Pathway: DNA replication (genetic information processing) in Protaetiibacter intestinalis.
